Organism: Rickettsia sibirica 246. Proteins placed by automatic annotation (unreviewed entries).

Sub-pathway: succinyl-CoA from propanoyl-CoA
Step 1 of 3: propionyl-CoA carboxylase (EC 6.4.1.3). Genes: rsib_orf1143 (Q7P987)
  propanoyl-CoA + hydrogencarbonate + ATP = (S)-methylmalonyl-CoA + ADP + phosphate + H(+) [RHEA:23720]

Pathway: propanoyl-CoA degradation (metabolic intermediate metabolism) in Rickettsia sibirica 246.
